Fatty acid biosynthesis - Nomia melanderi (Alkali bee)
KEGG pathway nmea00061
Organism: Nomia melanderi (Alkali bee) (Eukaryotes > Animals > Insects > Hymenoptera)
The steps and any description are KEGG's general ones. This genome's genes are matched to them by orthology.
Class: Metabolism > Lipid metabolism

## Fatty acid biosynthesis, elongation (module M00083, complete in this genome)
1) Acetyl-[acyl-carrier protein] + Malonyl-[acyl-carrier protein] => Acetoacetyl-[acp]. Acetyl-[acyl-carrier protein] + Malonyl-[acyl-carrier protein] <=> Acetoacetyl-[acp] + CO2 + Acyl-carrier protein (R04355, EC 2.3.1.179, 2.3.1.85). Catalysed by fatty acid synthase, animal type: FASN1 (116430914), 116426715; 3-oxoacyl-[acyl-carrier-protein] synthase II: 116430594.
2) Acetoacetyl-[acp] <=> (3R)-3-Hydroxybutanoyl-[acyl-carrier protein]. (3R)-3-Hydroxybutanoyl-[acyl-carrier protein] + NADP+ <=> Acetoacetyl-[acp] + NADPH + H+ (R04533, EC 2.3.1.85). Catalysed by fatty acid synthase, animal type: FASN1, 116426715.
3) (3R)-3-Hydroxybutanoyl-[acyl-carrier protein] <=> But-2-enoyl-[acyl-carrier protein]. (3R)-3-Hydroxybutanoyl-[acyl-carrier protein] <=> But-2-enoyl-[acyl-carrier protein] + H2O (R04428, EC 2.3.1.85). Catalysed by fatty acid synthase, animal type: FASN1, 116426715.
4) But-2-enoyl-[acyl-carrier protein] <=> Butyryl-[acp]. Butyryl-[acp] + NADP+ <=> But-2-enoyl-[acyl-carrier protein] + NADPH + H+ (R04430, EC 2.3.1.85, 1.3.1.-). Catalysed by fatty acid synthase, animal type: FASN1, 116426715; mitochondrial enoyl-[acyl-carrier protein] reductase / trans-2-enoyl-CoA reductase: 116429039.
5) Butyryl-[acp] + Malonyl-[acyl-carrier protein] => 3-Oxohexanoyl-[acp]. Butyryl-[acp] + Malonyl-[acyl-carrier protein] <=> 3-Oxohexanoyl-[acp] + CO2 + Acyl-carrier protein (R04952, EC 2.3.1.179, 2.3.1.85). Catalysed by fatty acid synthase, animal type: FASN1, 116426715; 3-oxoacyl-[acyl-carrier-protein] synthase II: 116430594.
6) 3-Oxohexanoyl-[acp] <=> (3R)-3-Hydroxyhexanoyl-[acyl-carrier protein]. (3R)-3-Hydroxyhexanoyl-[acyl-carrier protein] + NADP+ <=> 3-Oxohexanoyl-[acp] + NADPH + H+ (R04953, EC 2.3.1.85). Catalysed by fatty acid synthase, animal type: FASN1, 116426715.
7) (3R)-3-Hydroxyhexanoyl-[acyl-carrier protein] <=> trans-Hex-2-enoyl-[acp]. (3R)-3-Hydroxyhexanoyl-[acyl-carrier protein] <=> trans-Hex-2-enoyl-[acp] + H2O (R04954, EC 2.3.1.85). Catalysed by fatty acid synthase, animal type: FASN1, 116426715.
8) trans-Hex-2-enoyl-[acp] <=> Hexanoyl-[acp]. Hexanoyl-[acp] + NADP+ <=> trans-Hex-2-enoyl-[acp] + NADPH + H+ (R04956, EC 2.3.1.85, 1.3.1.-). Catalysed by fatty acid synthase, animal type: FASN1, 116426715; mitochondrial enoyl-[acyl-carrier protein] reductase / trans-2-enoyl-CoA reductase: 116429039.
9) Hexanoyl-[acp] + Malonyl-[acyl-carrier protein] => 3-Oxooctanoyl-[acp]. Hexanoyl-[acp] + Malonyl-[acyl-carrier protein] <=> 3-Oxooctanoyl-[acp] + CO2 + Acyl-carrier protein (R04957, EC 2.3.1.179, 2.3.1.85). Catalysed by fatty acid synthase, animal type: FASN1, 116426715; 3-oxoacyl-[acyl-carrier-protein] synthase II: 116430594.
10) 3-Oxooctanoyl-[acp] <=> (3R)-3-Hydroxyoctanoyl-[acyl-carrier protein]. (3R)-3-Hydroxyoctanoyl-[acyl-carrier protein] + NADP+ <=> 3-Oxooctanoyl-[acp] + NADPH + H+ (R04536, EC 2.3.1.85). Catalysed by fatty acid synthase, animal type: FASN1, 116426715.
11) (3R)-3-Hydroxyoctanoyl-[acyl-carrier protein] <=> trans-Oct-2-enoyl-[acp]. (3R)-3-Hydroxyoctanoyl-[acyl-carrier protein] <=> trans-Oct-2-enoyl-[acp] + H2O (R04537, EC 2.3.1.85). Catalysed by fatty acid synthase, animal type: FASN1, 116426715.
12) trans-Oct-2-enoyl-[acp] <=> Octanoyl-[acp]. Octanoyl-[acp] + NADP+ <=> trans-Oct-2-enoyl-[acp] + NADPH + H+ (R04959, EC 2.3.1.85, 1.3.1.-). Catalysed by fatty acid synthase, animal type: FASN1, 116426715; mitochondrial enoyl-[acyl-carrier protein] reductase / trans-2-enoyl-CoA reductase: 116429039.
13) Octanoyl-[acp] + Malonyl-[acyl-carrier protein] => 3-Oxodecanoyl-[acp]. Octanoyl-[acp] + Malonyl-[acyl-carrier protein] <=> 3-Oxodecanoyl-[acp] + CO2 + Acyl-carrier protein (R04960, EC 2.3.1.179, 2.3.1.85). Catalysed by fatty acid synthase, animal type: FASN1, 116426715; 3-oxoacyl-[acyl-carrier-protein] synthase II: 116430594.
14) 3-Oxodecanoyl-[acp] <=> (3R)-3-Hydroxydecanoyl-[acyl-carrier protein]. (3R)-3-Hydroxydecanoyl-[acyl-carrier protein] + NADP+ <=> 3-Oxodecanoyl-[acp] + NADPH (R04534, EC 2.3.1.85). Catalysed by fatty acid synthase, animal type: FASN1, 116426715.
15) (3R)-3-Hydroxydecanoyl-[acyl-carrier protein] <=> trans-Dec-2-enoyl-[acp]. (3R)-3-Hydroxydecanoyl-[acyl-carrier protein] <=> trans-Dec-2-enoyl-[acp] + H2O (R04535, EC 2.3.1.85). Catalysed by fatty acid synthase, animal type: FASN1, 116426715.
16) trans-Dec-2-enoyl-[acp] <=> Decanoyl-[acp]. Decanoyl-[acp] + NADP+ <=> trans-Dec-2-enoyl-[acp] + NADPH + H+ (R04962, EC 2.3.1.85, 1.3.1.-). Catalysed by fatty acid synthase, animal type: FASN1, 116426715; mitochondrial enoyl-[acyl-carrier protein] reductase / trans-2-enoyl-CoA reductase: 116429039.
17) Decanoyl-[acp] + Malonyl-[acyl-carrier protein] => 3-Oxododecanoyl-[acp]. Decanoyl-[acp] + Malonyl-[acyl-carrier protein] <=> 3-Oxododecanoyl-[acp] + CO2 + Acyl-carrier protein (R04963, EC 2.3.1.179, 2.3.1.85). Catalysed by fatty acid synthase, animal type: FASN1, 116426715; 3-oxoacyl-[acyl-carrier-protein] synthase II: 116430594.
18) 3-Oxododecanoyl-[acp] <=> (3R)-3-Hydroxydodecanoyl-[acyl-carrier protein]. (3R)-3-Hydroxydodecanoyl-[acyl-carrier protein] + NADP+ <=> 3-Oxododecanoyl-[acp] + NADPH + H+ (R04964, EC 2.3.1.85). Catalysed by fatty acid synthase, animal type: FASN1, 116426715.
19) (3R)-3-Hydroxydodecanoyl-[acyl-carrier protein] <=> trans-Dodec-2-enoyl-[acp]. (3R)-3-Hydroxydodecanoyl-[acyl-carrier protein] <=> trans-Dodec-2-enoyl-[acp] + H2O (R04965, EC 2.3.1.85). Catalysed by fatty acid synthase, animal type: FASN1, 116426715.
20) trans-Dodec-2-enoyl-[acp] <=> Dodecanoyl-[acyl-carrier protein]. Dodecanoyl-[acyl-carrier protein] + NADP+ <=> trans-Dodec-2-enoyl-[acp] + NADPH + H+ (R04725, EC 2.3.1.85, 1.3.1.-). Catalysed by fatty acid synthase, animal type: FASN1, 116426715; mitochondrial enoyl-[acyl-carrier protein] reductase / trans-2-enoyl-CoA reductase: 116429039.
21) Dodecanoyl-[acyl-carrier protein] + Malonyl-[acyl-carrier protein] => 3-Oxotetradecanoyl-[acp]. Dodecanoyl-[acyl-carrier protein] + Malonyl-[acyl-carrier protein] <=> 3-Oxotetradecanoyl-[acp] + CO2 + Acyl-carrier protein (R04726, EC 2.3.1.179, 2.3.1.85). Catalysed by fatty acid synthase, animal type: FASN1, 116426715; 3-oxoacyl-[acyl-carrier-protein] synthase II: 116430594.
22) 3-Oxotetradecanoyl-[acp] <=> (3R)-3-Hydroxytetradecanoyl-[acyl-carrier protein]. (3R)-3-Hydroxytetradecanoyl-[acyl-carrier protein] + NADP+ <=> 3-Oxotetradecanoyl-[acp] + NADPH + H+ (R04566, EC 2.3.1.85). Catalysed by fatty acid synthase, animal type: FASN1, 116426715.
23) (3R)-3-Hydroxytetradecanoyl-[acyl-carrier protein] <=> trans-Tetradec-2-enoyl-[acp]. (3R)-3-Hydroxytetradecanoyl-[acyl-carrier protein] <=> trans-Tetradec-2-enoyl-[acp] + H2O (R04568, EC 2.3.1.85). Catalysed by fatty acid synthase, animal type: FASN1, 116426715.
24) trans-Tetradec-2-enoyl-[acp] <=> Tetradecanoyl-[acp]. Tetradecanoyl-[acp] + NADP+ <=> trans-Tetradec-2-enoyl-[acp] + NADPH + H+ (R04967, EC 2.3.1.85, 1.3.1.-). Catalysed by fatty acid synthase, animal type: FASN1, 116426715; mitochondrial enoyl-[acyl-carrier protein] reductase / trans-2-enoyl-CoA reductase: 116429039.
25) Tetradecanoyl-[acp] + Malonyl-[acyl-carrier protein] => 3-Oxohexadecanoyl-[acp]. Tetradecanoyl-[acp] + Malonyl-[acyl-carrier protein] <=> 3-Oxohexadecanoyl-[acp] + CO2 + Acyl-carrier protein (R04968, EC 2.3.1.179, 2.3.1.85). Catalysed by fatty acid synthase, animal type: FASN1, 116426715; 3-oxoacyl-[acyl-carrier-protein] synthase II: 116430594.
26) 3-Oxohexadecanoyl-[acp] <=> (3R)-3-Hydroxypalmitoyl-[acyl-carrier protein]. (3R)-3-Hydroxypalmitoyl-[acyl-carrier protein] + NADP+ <=> 3-Oxohexadecanoyl-[acp] + NADPH + H+ (R04543, EC 2.3.1.85). Catalysed by fatty acid synthase, animal type: FASN1, 116426715.
27) (3R)-3-Hydroxypalmitoyl-[acyl-carrier protein] <=> trans-Hexadec-2-enoyl-[acp]. (3R)-3-Hydroxypalmitoyl-[acyl-carrier protein] <=> trans-Hexadec-2-enoyl-[acp] + H2O (R04544, EC 2.3.1.85). Catalysed by fatty acid synthase, animal type: FASN1, 116426715.
28) trans-Hexadec-2-enoyl-[acp] <=> Hexadecanoyl-[acp]. Hexadecanoyl-[acp] + NADP+ <=> trans-Hexadec-2-enoyl-[acp] + NADPH + H+ (R04970, EC 2.3.1.85, 1.3.1.-). Catalysed by fatty acid synthase, animal type: FASN1, 116426715; mitochondrial enoyl-[acyl-carrier protein] reductase / trans-2-enoyl-CoA reductase: 116429039.

## Fatty acid biosynthesis, initiation (module M00082, complete in this genome)
1) Acetyl-CoA <=> Malonyl-CoA. ATP + Acetyl-CoA + HCO3- <=> ADP + Orthophosphate + Malonyl-CoA (R00742, EC 6.4.1.2). Catalysed by acetyl-CoA carboxylase / biotin carboxylase 1: ACC (116424773).
2) Malonyl-CoA => Malonyl-[acyl-carrier protein]. Malonyl-CoA + Acyl-carrier protein <=> CoA + Malonyl-[acyl-carrier protein] (R01626, EC 2.3.1.39, 2.3.1.85). Catalysed by [acyl-carrier-protein] S-malonyltransferase: beg (116429595); fatty acid synthase, animal type: FASN1, 116426715.
3) From the substrate of step 1: Acetyl-CoA => Acetyl-[acyl-carrier protein]. Acetyl-CoA + Acyl-carrier protein <=> CoA + Acetyl-[acyl-carrier protein] (R01624, EC 2.3.1.85). Catalysed by fatty acid synthase, animal type: FASN1, 116426715.
4) Acetyl-[acyl-carrier protein] + Malonyl-[acyl-carrier protein] => Acetoacetyl-[acp]. Reaction R04355 (FASN1, 116426715, 116430594), as in step 1 of module M00083.

## Further reactions
- Hexadecanoic acid => Palmitoyl-CoA. ATP + Hexadecanoic acid + CoA <=> AMP + Palmitoyl-CoA + Diphosphate (R01280, EC 6.2.1.3). Catalysed by long-chain-fatty-acid---CoA ligase: 116428492, Acsl (116432881); long-chain-fatty-acid---CoA ligase: bgm (116426931).
- Acyl-[acyl-carrier protein] + Malonyl-[acyl-carrier protein] => 3-Oxoacyl-[acyl-carrier protein]. Acyl-[acyl-carrier protein] + Malonyl-[acyl-carrier protein] <=> 3-Oxoacyl-[acyl-carrier protein] + CO2 + Acyl-carrier protein (R02768, EC 2.3.1.179). Catalysed by 3-oxoacyl-[acyl-carrier-protein] synthase II: 116430594.
- trans-2,3-Dehydroacyl-[acyl-carrier protein] <=> Acyl-[acyl-carrier protein]. Acyl-[acyl-carrier protein] + NADP+ <=> trans-2,3-Dehydroacyl-[acyl-carrier protein] + NADPH + H+ (R01404, EC 1.3.1.-). Catalysed by fatty acid synthase, animal type: FASN1, 116426715; mitochondrial enoyl-[acyl-carrier protein] reductase / trans-2-enoyl-CoA reductase: 116429039.
- Hexadecanoyl-[acp] + Malonyl-[acyl-carrier protein] => 3-Oxostearoyl-[acp]. Hexadecanoyl-[acp] + Malonyl-[acyl-carrier protein] <=> 3-Oxostearoyl-[acp] + Acyl-carrier protein + CO2 (R07762, EC 2.3.1.179). Catalysed by 3-oxoacyl-[acyl-carrier-protein] synthase II: 116430594.
- Tetradecanoyl-[acp] => Tetradecanoic acid. Tetradecanoyl-[acp] + H2O <=> Acyl-carrier protein + Tetradecanoic acid (R08159, EC 3.1.2.14). Catalysed by fatty acid synthase, animal type: FASN1, 116426715.
- Hexadecanoyl-[acp] => Hexadecanoic acid. Hexadecanoyl-[acp] + H2O <=> Acyl-carrier protein + Hexadecanoic acid (R01706, EC 2.3.1.85). Catalysed by fatty acid synthase, animal type: FASN1, 116426715.
- Malonyl-CoA + Acetyl-CoA => Long-chain fatty acid. Acetyl-CoA + n Malonyl-CoA + 2n NADPH + 2n H+ <=> Long-chain fatty acid + n CO2 + 2n NADP+ + (n+1) CoA + n H2O (R05188, EC 2.3.1.85). Catalysed by fatty acid synthase, animal type: FASN1, 116426715.
- Long-chain fatty acid => Long-chain acyl-CoA. ATP + Long-chain fatty acid + CoA <=> AMP + Diphosphate + Long-chain acyl-CoA (R00390, EC 6.2.1.3). Catalysed by long-chain-fatty-acid---CoA ligase: 116428492, Acsl; long-chain-fatty-acid---CoA ligase: bgm.

## Other genes on the map
- ND-ACP (116430696): acyl carrier protein, mitochondrial isoform X1 [K03955]
- 116434831: estradiol 17-beta-dehydrogenase 8 [K13370; EC 1.1.1.62, 1.1.1.239]

## Modules complete in this genome
- beta-Oxidation, acyl-CoA synthesis (M00086)
- Fatty acid biosynthesis, initiation (M00082)
- Fatty acid biosynthesis, elongation (M00083)
